CDP-diacylglycerol biosynthesis in Laccaria amethystina LaAM-08-1

Class: Phospholipid metabolism. Proteins placed by automatic annotation (unreviewed entries).

Sub-pathway: CDP-diacylglycerol from sn-glycerol 3-phosphate
Step 3 of 3: phosphatidate cytidylyltransferase (EC 2.7.7.41). Genes: K443DRAFT_678405 (A0A0C9XUU4)
  a 1,2-diacyl-sn-glycero-3-phosphate + CTP + H(+) = a CDP-1,2-diacyl-sn-glycerol + diphosphate [RHEA:16229]

Not placed at a step:
Other members. Genes: K443DRAFT_97882 (A0A0C9XA72)
